Phenylacetate degradation in Xylanimonas protaetiae

Class: Aromatic compound metabolism. Proteins placed by automatic annotation (unreviewed entries).

Member: phenylacetate--CoA ligase (EC 6.2.1.30). Genes: paaF (ET471_16210, A0A4P6FMV7)
  2-phenylacetate + ATP + CoA = phenylacetyl-CoA + AMP + diphosphate [RHEA:20956]
